# Amino acid metabolism > aspartate group amino acid biosynthesis > aspartate-derived amino acids > isoleucine > threonine reactive imine intermediate deaminase (RidA)

Organism: Beta vulgaris subsp. vulgaris
Source: MapMan bin assignment (MapMan store resource 534)

Genes assigned to this bin (1):
- bv4_088360_nrss

Identifier: 4.2.2.8.1
Parent bin: Amino acid metabolism > aspartate group amino acid biosynthesis > aspartate-derived amino acids > isoleucine
